Organism: Oryza sativa ssp. indica
Source: MapMan bin assignment (PLAZA 5.0)

Genes assigned to this bin (1):
- OsR498G0409055200.01

MapMan bin: Amino acid metabolism > amino acid racemization > PLP-dependent serine racemase
Identifier: 4.3.1
Parent bin: Amino acid metabolism > amino acid racemization
